glycerophosphodiester degradation

Organism: Carica papaya
Source: PapayaCyc enzyme list, placed on PMN pathways by enzyme name (computationally predicted pathway/genome database)

Identifier: PWY-6952
Pathway class: Glycerol Degradation
Linked pathways: glycerone phosphate -> glycolysis I (from glucose 6-phosphate)
Evidence in the reference record: experimental

Summary (from the reference record of this pathway):
Escherichia coli K12 possesses two systems the salvage of glycerophosphoryl diesters, the Glp system and the Ugp system.

In the Glp system, the glpQ gene encodes a periplasmic glycerophosphoryl diester phosphodiesterase (periplasmic GDP) which hydrolyzes deacylated phospholipids to an alcohol and sn-glycerol 3-phosphate. The latter is then transported into the cell by the GlpT transporter. Periplasmic GDP is specific for the glycerophospho- moiety of the substrate, while the alcohol can be any one of several alcohols. This provides the cell with the capability of channeling a wide variety of glycerophosphodiesters into the glpQT-encoded dissimilatory system.

In the Ugp system the diesters are hydrolyzed during transport at the cytoplasmic side of the inner membrane to sn-glycerol 3-phosphate and an alcohol by a cytoplasmic GDP, an enzyme encoded by the ugpQ gene. The Ugp system is induced when the cells are starved for inorganic phospate, which is generates phosphate by the system [PMID 1851953].

In Escherichia coli sn-glycerol 3-phosphate can be further metabolized to glycerone phosphate by either of two membrane-bound enzymes, depending on the growth conditions. The presumed role of this process is the salvage of glycerol and glycerol phosphates generated by the breakdown of phospholipids and triacylglycerol. Under aerobic conditions, a homodimeric aerobic glycerol-3-P dehydrogenase (encoded by the glpD gene) is produced, which can accept either oxygen or nitrate as the electron acceptor [PMID 340460]. Under anaerobic conditions, a different glycerol-3-P dehydrogenase is preferentially expressed. This tri-heteromeric protein complex, which is encoded by the glpACB operon, channels the electrons from sn-glycerol 3-phosphate to either fumarate or nitrate [PMID 3286606].

Steps:
1. an sn-glycerol 3-phosphate + H2O => an alcohol + sn-glycerol 3-phosphate + H+ (EC 3.1.4.46; GLYCPDIESTER-RXN)
   enzyme: glycerophosphoryl diester phosphodiesterase, encoded by EVM.TU.SUPERCONTIG_46.122, EVM.TU.SUPERCONTIG_46.123, EVM.TU.SUPERCONTIG_1086.2, evm.TU.contig_38432, EVM.TU.SUPERCONTIG_12.217, EVM.TU.SUPERCONTIG_12.218, EVM.TU.SUPERCONTIG_12.219, EVM.TU.SUPERCONTIG_70.105, EVM.TU.SUPERCONTIG_142.7
2. an electron-transfer quinone + sn-glycerol 3-phosphate [in] => an electron-transfer quinol + glycerone phosphate [in] (EC 1.1.5.3; RXN-15745; location: inner membrane (sensu Gram-negative Bacteria))
   no enzyme is linked to this step in the database

Genes (9): EVM.TU.SUPERCONTIG_46.122, EVM.TU.SUPERCONTIG_46.123, EVM.TU.SUPERCONTIG_1086.2, evm.TU.contig_38432, EVM.TU.SUPERCONTIG_12.217, EVM.TU.SUPERCONTIG_12.218, EVM.TU.SUPERCONTIG_12.219, EVM.TU.SUPERCONTIG_70.105, EVM.TU.SUPERCONTIG_142.7
